EMBL GEMs Acidocella aminolytica 101 DSM 11237, a genome-scale metabolic model of Acidocella aminolytica 101 DSM 11237: subsystems with one or two reactions
The model file names no subsystems; reactions are grouped by the subsystem or pathway that their identifiers have in BiGG, VMH, KEGG or MetaCyc, so a group may be only a fragment of its pathway.

- CoA + 3-Oxoadipyl-CoA => Acetyl-CoA + Succinyl-CoA in the cytosol. 3-oxoadipyl-CoA thiolase (EC 2.3.1.174), encoded by WP_048878026.1 or WP_048878900.1.
Subsystem: Benzoate degradation

- 4-Aminobutanal + H2O + NADP+ => 4-Aminobutanoate + 2 H+ + NADPH in the cytosol. 4-Aminobutyraldehyde:NAD+ oxidoreductase (EC 1.2.1.3), encoded by WP_048878308.1.
Subsystem: Urea cycle and metabolism of amino groups

- AMP + Inorganic triphosphate <=> ADP + Diphosphate in the cytosol. Adenylate kinase (Inorganic triphosphate) (EC 2.7.4.3), encoded by WP_048878611.1.
- ATP + Ammonium + UTP => ADP + CTP + 2 H+ + Phosphate in the cytosol. CTP synthase  NH3 (EC 6.3.4.2), encoded by WP_048878657.1.
Subsystem: Nucleotide Metabolism

- DAMP + DATP <=> 2 DADP in the cytosol. Adenylate kinase (d form), encoded by WP_048878611.1.
- ATP + H+ + Sulfate => Adenosine 5'-phosphosulfate + Diphosphate in the cytosol. Sulfate adenylyltransferase (EC 2.7.7.4), encoded by WP_048878549.1 and WP_048878550.1.
Subsystem: Nucleotides

- Acetamide [extracellular space] <=> Acetamide [cytosol]. Acetamide transport, extracellular, no gene assigned.
Subsystem: Transport of unknown mechanism

- 5-amino-1-(5-phospho-D-ribosyl)imidazole + H2O => 4-Amino-5-hydroxymethyl-2-methylpyrimidine + Glycolaldehyde + 0.5 O2 + Phosphate in the cytosol. 4 amino 5 hydroxymethyl 2 methylpyrimidine synthetase, encoded by WP_048877317.1.
Subsystem: Coenzymes and prosthetic groups

- 5-amino-1-(5-phospho-D-ribosyl)imidazole + ATP + CO2 + H2O => 5-amino-1-(5-phospho-D-ribosyl)imidazole-4-carboxylate + ADP + 2 H+ + Phosphate in the cytosol. Phosphoribosylaminoimidazole carboxylase  ATP dependent, encoded by WP_048878871.1 and WP_048878872.1.
Subsystem: Purine metabolism (De novo)

- 5-amino-1-(5-phospho-D-ribosyl)imidazole + CO2 <=> 5-amino-1-(5-phospho-D-ribosyl)imidazole-4-carboxylate + H+ in the cytosol. Phosphoribosylaminoimidazole carboxylase (EC 4.1.1.21), encoded by WP_048878871.1 and WP_048878872.1.
Subsystem: IMP Biosynthesis

- NAD+ + Dihydrolipoamide => H+ + NADH + Lipoamide in the cytosol. Pyruvate dehydrogenase (dihydrolipoamide dehydrogenase) reversible (EC 1.8.1.4), encoded by WP_048880445.1.
- 2-Oxoglutarate + H+ + Lipoamide <=> CO2 + S Succinyldihydrolipoamide in the cytosol. Oxoglutarate dehydrogenase (lipoamide) (EC 1.2.4.2), encoded by WP_048879649.1.
Subsystem: TCA cycle

- L-Alanine + H2O + NAD+ => H+ + NADH + Ammonium + Pyruvate in the cytosol. L-alanine dehydrogenase (EC 1.4.1.1), encoded by WP_073211920.1 or WP_073211930.1.
- N2-Acetyl-L-ornithine + L-Glutamate <=> N-Acetyl-L-glutamate + Ornithine in the cytosol. Ornithine transacetylase (EC 2.3.1.35), encoded by WP_048877354.1 or WP_048880076.1.
Subsystem: Amino Acid Metabolism

- 2-Oxoglutarate + D-Alanine <=> D-Glutamate + Pyruvate in the cytosol. D-alanine transaminase (EC 2.6.1.21), encoded by WP_048877307.1.
Subsystem: Stickland Reaction

- D-Glyceraldehyde + H+ + NADPH => Glycerol + NADP+ in the cytosol. Alcohol dehydrogenase  glycerol  NADP (EC 1.1.1.72), encoded by WP_048877226.1 or WP_048879350.1.
- D-Glyceraldehyde + H2O + NAD+ => (R)-Glycerate + 2 H+ + NADH in the cytosol. D-Glyceraldehyde dehydrogenase (EC 1.2.1.3), encoded by WP_048877890.1 or WP_048878308.1 or WP_048878767.1.
Subsystem: Glycerolipid metabolism

- Formaldehyde + H2O + NAD+ => Formate + 2 H+ + NADH in the cytosol. Aldehyde dehydrogenase  formaldehyde  NAD (EC 1.2.1.46), encoded by WP_048877864.1 or WP_048877890.1 or WP_048878767.1.
Subsystem: Redox Metabolism

- Ornithine [cytosol] + L-Arginine [extracellular space] <=> L-Arginine [cytosol] + Ornithine [extracellular space]. Arginine/ornithine antiporter, encoded by WP_048880005.1.
Subsystem: ARG transport

- Betaine aldehyde + H2O + NAD+ => Glycine betaine + 2 H+ + NADH in the cytosol. Betaine-aldehyde dehydrogenase (EC 1.2.1.8), encoded by WP_048877890.1 or WP_048879311.1.
- Glycine + H+ + Lipoylprotein => CO2 + S Aminomethyldihydrolipoylprotein in the cytosol. Glycine-cleavage complex (EC 1.4.4.2), encoded by WP_048880453.1.
Subsystem: Glycine, serine and threonine metabolism

- Betaine aldehyde + H2O + NADP+ => Glycine betaine + 2 H+ + NADPH in the cytosol. Betaine-aldehyde dehydrogenase (EC 1.2.1.8), encoded by WP_048877890.1.
Subsystem: Alternate Carbon and Nitrogen source, Amines and Polyamines Metabolism

- NAD+ + R R 2 3 Butanediol <=> H+ + NADH + R Acetoin in the cytosol. R R  butanediol dehydrogenase (EC 1.1.1.4), encoded by WP_048880308.1.
- CO2 + H2O <=> H+ + Bicarbonate in the cytosol. HCO3 equilibration reaction (EC 4.2.1.1), encoded by WP_048877158.1 or WP_048879391.1 (can also be spontaneous).
Subsystem: Butanoate metabolism

- Phosphate + Cellobiose <=> D-Glucose 1-phosphate + D-Glucose in the cytosol. Cellobiose phosphorylase (EC 2.4.1.20), no gene assigned.
Subsystem: Cellulose Metabolism

- ATP + Deoxyadenosine => ADP + DAMP + H+ in the cytosol. Deoxyadenosine kinase (EC 2.7.1.76), no gene assigned.
- ATP + Deoxyguanosine => ADP + DGMP + H+ in the cytosol. Deoxyguanosine kinase (EC 2.7.1.113, 2.7.1.145, 2.7.1.74), no gene assigned.
Subsystem: Purine metabolism

- 2-Dehydro-3-deoxy-D-gluconate [extracellular space] + H+ [extracellular space] <=> 2-Dehydro-3-deoxy-D-gluconate [cytosol] + H+ [cytosol]. 2-dehydro-3-deoxy-D-gluconate transport via proton symport, reversible, no gene assigned.
Subsystem: Secondary transporters

- GTP + 3 H2O => Formate + 2 H+ + Diphosphate + 2 5 Diamino 6 hydroxy 4 5 phosphoribosylamino pyrimidine in the cytosol. GTP cyclohydrolase II, encoded by WP_048880351.1.
- H+ + H2O + 2 5 Diamino 6 hydroxy 4 5 phosphoribosylamino pyrimidine => 5-Amino-6-(5'-phosphoribosylamino)uracil + Ammonium in the cytosol. Diaminohydroxyphosphoribosylaminopyrimidine deaminase, encoded by WP_048877817.1.
Subsystem: Riboflavin metabolism

- Formate + NAD+ => CO2 + NADH in the cytosol. Formate dehydrogenase (EC 1.2.1.2), encoded by (WP_048877411.1 and WP_048877412.1) or (WP_048877070.1 and WP_048877071.1 and WP_048877072.1 and WP_048877073.1).
Subsystem: Methane metabolism

- 2 Fe3+ [extracellular space] + Ubiquinol [cytosol] => 2 Fe2+ [extracellular space] + 2 H+ [extracellular space] + Ubiquinone [cytosol]. Quinon:iron(III) oxidoreductase, no gene assigned.
- 3 H+ [cytosol] + NADH [cytosol] + Ubiquinone [cytosol] => NAD+ [cytosol] + 2 H+ [extracellular space] + Ubiquinol [cytosol]. NADH dehydrogenase, encoded by WP_048878449.1.
Subsystem: Energy Metabolism

- H+ + NADP+ + 2 Reduced ferredoxin <=> NADPH + 2 Oxidized ferredoxin in the cytosol. Ferredoxin---NADP+ reductase (EC 1.18.1.2), no gene assigned.
- Succinate [cytosol] + Plastoquinone [periplasm] => Fumarate [cytosol] + Plastoquinol [periplasm]. Succinate dehydrogenase (periplasm), no gene assigned.
Subsystem: Photosynthesis

- FAD [cytosol] + D-Gluconate [periplasm] <=> FADH2 [cytosol] + 2-Dehydro-D-gluconate [periplasm]. GADktpp (EC 1.1.99.3), no gene assigned.
Subsystem: Glycolysis

- 5,6,7,8-Tetrahydrofolate + S Aminomethyldihydrolipoylprotein => 5,10-Methylenetetrahydrofolate + Ammonium + Dihydrolipolprotein in the cytosol. Glycine cleavage complex (EC 2.1.2.10), no gene assigned.
Subsystem: One carbon pool by folate

- 5 L Glutamyl L alanine => L-Alanine + 5-Oxoproline in the cytosol. GGLUCT2, no gene assigned.
Subsystem: Membrane Metabolism

- H2O + Tryptophanyl-beta-D-glucuronide => D-Glucuronate + H+ + L-Tryptophan in the cytosol. Beta-glucuronidase (tryptophanyl), no gene assigned.
- L-Tryptophan + UDP-D-glucuronate <=> UDP + Tryptophanyl-beta-D-glucuronide in the cytosol. Glucuronosyltransferase (tryptophanyl), no gene assigned.
Subsystem: Galactose metabolism

- D-Glucarate [extracellular space] + H+ [extracellular space] <=> D-Glucarate [cytosol] + H+ [cytosol]. D-glucarate transport via proton symport, reversible, encoded by WP_048878971.1.
Subsystem: Putative Transporters

- Glyoxylate + H+ + NADH => Glycolate + NAD+ in the cytosol. Glycolate dehydrogenase (NAD) (EC 1.1.1.79), encoded by WP_048877197.1 or WP_048879945.1.
- Glyoxylate + H+ + NADPH => Glycolate + NADP+ in the cytosol. Glycolate dehydrogenase (NADP) (EC 1.1.1.79), encoded by WP_048877197.1 or WP_048879945.1.
Subsystem: Glyoxylate Metabolism

- (R)-S-Lactoylglutathione <=> Reduced glutathione + Methylglyoxal in the cytosol. Glyoxalase I; Ni-dependent (EC 4.4.1.5), encoded by WP_048877419.1.
Subsystem: Calvin cycle/Pentose phosphate pathway

- 2 Reduced glutathione + Hydrogen peroxide => Oxidized glutathione + 2 H2O in the cytosol. Glutathione peridoxase (EC 1.11.1.9), encoded by WP_048877160.1.
- ATP + 2 H2O + 5-Oxoproline => ADP + L-Glutamate + H+ + Phosphate in the cytosol. 5-Oxoproline amidohydrolase (ATP-hydrolysing) (ir) (EC 3.5.2.9), encoded by WP_048878544.1.
Subsystem: Glutathione metabolism

- Isocitrate + NAD+ <=> 2-Oxoglutarate + CO2 + NADH in the cytosol. Isocitrate dehydrogenase (NAD) (EC 1.1.1.41), encoded by WP_048880138.1.
Subsystem: Citrate cycle (TCA cycle)

- GTP + H+ + D-Mannose 1-phosphate => GDP-D-mannose + Diphosphate in the cytosol. Mannose 1 phosphate guanylyltransferase (EC 2.7.7.13), encoded by WP_048880141.1.
Subsystem: Fructose and mannose metabolism

- 2-C-methyl-D-erythritol 2,4-cyclodiphosphate + H+ => 1-hydroxy-2-methyl-2-(E)-butenyl 4-diphosphate + H2O in the cytosol. 2C-methyl-D-erythritol 2,4 cyclodiphosphate dehydratase, encoded by WP_048880081.1.
Subsystem: Polyprenyl Metabolism

- D-Glucose 6-phosphate => 1D-myo-Inositol 1-phosphate in the cytosol. Myo Inositol 1 phosphate synthase (EC 5.5.1.4), encoded by WP_048878855.1.
Subsystem: Inositol phosphate metabolism

- CoA + NAD+ + Propanal <=> H+ + NADH + Propanoyl-CoA in the cytosol. Methylmalonate-semialdehyde dehydrogenase (propanol) (EC 1.2.1.87), no gene assigned.
Subsystem: 1 2 Propanediol Catabolism

- CoA + Malonate semialdehyde + NAD+ => Acetyl-CoA + CO2 + NADH in the cytosol. Methylmalonate-semialdehyde dehydrogenase (malonic semialdehyde) (EC 1.2.1.27), encoded by WP_048879241.1.
Subsystem: Inositol Metabolism

- CoA + NAD+ + (S)-Methylmalonate semialdehyde => CO2 + NADH + Propanoyl-CoA in the cytosol. (S)-Methylmalonate semialdehyde:NAD+ oxidoreductase (CoA-propanoylating) (EC 1.2.1.27), encoded by WP_048879241.1.
Subsystem: Propanoate metabolism

- ATP + Deamino-NAD+ + L-Glutamine + H2O => AMP + L-Glutamate + H+ + NAD+ + Diphosphate in the cytosol. Nicotinate-mononucleotide adenylyltransferase (EC 6.3.5.1), encoded by WP_082075620.1.
- H2O + NMN => Phosphate + N Ribosylnicotinamide C11H15N2O5 in the cytosol. Nicotinamide ribonucleotide phosphohydrolase (EC 3.1.3.5), no gene assigned.
Subsystem: NAD Metabolism

- Nitrite [cytosol] => Nitrite [extracellular space]. Nitrite transport, extracellular, encoded by WP_048877458.1.
Subsystem: Channel-type facilitator

- H+ + Ammonia <=> Ammonium in the cytosol. Ammomnium proton dissociation, spontaneous (no gene).
Subsystem: Other

- ATP + H2O => ADP + H+ + Phosphate in the cytosol. Nucleoside-triphosphatase (ATP) (EC 3.6.4.9), encoded by WP_048878967.1 or WP_048880190.1.
- ATP + H2O => ADP + H+ + Phosphate in the cytosol. ATP maintenance requirement (EC 3.6.1.15, 3.6.1.3, 3.6.1.5), spontaneous (no gene).
Subsystem: Biomass and maintenance functions

- Nitrate + Reduced thioredoxin => H2O + Nitrite + Oxidized thioredoxin in the cytosol. NTRARz, encoded by WP_048877740.1.
Subsystem: Nitrite metabolism

- H+ + Oxalate => CO2 + Formate in the cytosol. Oxalate decarboxylase (EC 4.1.1.2), encoded by WP_048880348.1.
Subsystem: Photorespiration/Glyoxylate Degredation

- H2O + Phosphatidylethanolamine (dihexadecanoyl, n-C16:0) => 2-Acyl-sn-glycero-3-phosphoethanolamine (n-C16:0) + H+ + Hexadecanoate (n-C16:0) in the cytosol. PLIPA1E160 (EC 3.1.1.32), no gene assigned.
- H2O + Phosphatidylethanolamine (dioctadecanoyl, n-C18:0) => 2-Acyl-sn-glycero-3-phosphoethanolamine (n-C18:0) + H+ + Octadecanoate (n-C18:0) in the cytosol. PLIPA1E180 (EC 3.1.1.32), no gene assigned.
Subsystem: Fatty Acid Metabolism

- ATP + Diphosphate => ADP + Inorganic triphosphate in the cytosol. Polyphosphate kinase, encoded by WP_048877590.1 or WP_048880089.1.
- ATP + Phosphate => ADP + Diphosphate in the cytosol. Polyphosphate kinase, encoded by WP_048880089.1.
Subsystem: Respiration

- ATP + N2-Formyl-N1-(5-phospho-D-ribosyl)glycinamide + L-Glutamine + H2O => ADP + 2-(Formamido)-N1-(5-phospho-D-ribosyl)acetamidine + L-Glutamate + 2 H+ + Phosphate in the cytosol. Phosphoribosylformylglycinamidine synthase (EC 6.3.5.3), encoded by WP_048878676.1 and WP_048878677.1 and WP_048878679.1.
- 2 H2O + O2 + Urate => Allantoin + CO2 + Hydrogen peroxide in the cytosol. Uricase (EC 1.7.3.3), encoded by WP_048878059.1 or WP_048878060.1.
Subsystem: Nucleotides and nucleic acids

- H2O + Raffinose => D-Fructose + Melibiose in the periplasm. Raffinose hydrolase (EC 3.2.1.26), no gene assigned.
Subsystem: Alternate Carbon source

- D-Fructose 6-phosphate + UDPglucose => H+ + Sucrose 6-phosphate + UDP in the cytosol. Sucrose phosphate synthase (EC 2.4.1.14), encoded by WP_082075583.1.
Subsystem: Glycogen and sucrose metabolism

- H+ + NADPH + Succinyl-CoA <=> CoA + NADP+ + Succinic semialdehyde in the cytosol. Succinyl-coA reductase (NADPH) (EC 1.2.1.76), encoded by WP_048880173.1.
Subsystem: Oxidoreduction of electron transfer metabolites

- ATP [cytosol] + H2O [cytosol] + Succinate [extracellular space] => ADP [cytosol] + H+ [cytosol] + Phosphate [cytosol] + Succinate [cytosol]. Succinate transport via ABC system, encoded by WP_048879998.1.
Subsystem: SUCC transport

- Hydrogen peroxide + Reduced thioredoxin => 2 H2O + Oxidized thioredoxin in the cytosol. Hydrogen peroxide reductase (thioredoxin) (EC 1.11.1.16), encoded by (WP_048879100.1 and WP_048880144.1) or (WP_048879100.1 and WP_048880333.1).
Subsystem: Cofactor and Prosthetic Group Metabolism

- ATP [cytosol] + H2O [cytosol] + L-Threonine [extracellular space] => ADP [cytosol] + H+ [cytosol] + Phosphate [cytosol] + L-Threonine [cytosol]. L-threonine transport via ABC system, encoded by WP_048880230.1 and WP_048880231.1 and WP_048880232.1 and WP_048880233.1 and WP_048880234.1.
Subsystem: ATP-driven transport

- 2-Oxoglutarate + L-Tryptophan <=> L-Glutamate + Indolepyruvate in the cytosol. Tryptophan transaminase (EC 2.6.1.27), encoded by WP_048877378.1 or WP_048880229.1.
Subsystem: Tryptophan metabolism

- 2 H+ + H2O + Urea => CO2 + 2 Ammonium in the cytosol. Urease (EC 3.5.1.5), encoded by WP_048877710.1 and WP_048877711.1 and WP_048877712.1.
Subsystem: UREA CYCLE